Protein lipoylation via exogenous pathway in Jeotgalibaca ciconiae

Class: Protein modification. Proteins placed by automatic annotation (unreviewed entries).

Sub-pathway: protein N(6)-(lipoyl)lysine from lipoate
Step 1 of 2: lipoate--protein ligase (EC 6.3.1.20). Genes: EJN90_07090 (A0A3Q9BM48), EJN90_10550 (A0A3S9HCE0)
  L-lysyl-[lipoyl-carrier protein] + (R)-lipoate + ATP = N(6)-[(R)-lipoyl]-L-lysyl-[lipoyl-carrier protein] + AMP + diphosphate + H(+) [RHEA:49288]
